3,4-dihydroxybenzoate biosynthesis in Aquimixticola soesokkakensis

Class: Aromatic compound metabolism. Proteins placed by automatic annotation (unreviewed entries).

Sub-pathway: 3,4-dihydroxybenzoate from 3-dehydroquinate
Step 2 of 2: 3-dehydroshikimate dehydratase (EC 4.2.1.118). Genes: lly (AQS8620_02007, A0A1Y5SVW3)
  3-dehydroshikimate = 3,4-dihydroxybenzoate + H2O [RHEA:24848]
